1-deoxy-D-xylulose 5-phosphate biosynthesis in Mesorhizobium denitrificans

Class: Metabolic intermediate biosynthesis. Proteins placed by automatic annotation (unreviewed entries).

Sub-pathway: 1-deoxy-D-xylulose 5-phosphate from D-glyceraldehyde 3-phosphate and pyruvate
Step 1 of 1: 1-deoxy-D-xylulose-5-phosphate synthase (EC 2.2.1.7). Genes: dxs (DY251_04315, A0A371XI12)
  D-glyceraldehyde 3-phosphate + pyruvate + H(+) = 1-deoxy-D-xylulose 5-phosphate + CO2 [RHEA:12605]
